1,4-dihydroxy-2-naphthoate biosynthesis in Seonamhaeicola aphaedonensis

Class: Quinol/quinone metabolism. Proteins placed by automatic annotation (unreviewed entries).

Sub-pathway: 1,4-dihydroxy-2-naphthoate from chorismate
Step 2 of 7: 2-succinyl-5-enolpyruvyl-6-hydroxy-3-cyclohexene-1-carboxylic-acid synthase (EC 2.2.1.9). Genes: menD (DFQ02_10220, A0A3D9HIB2)
  isochorismate + 2-oxoglutarate + H(+) = 5-enolpyruvoyl-6-hydroxy-2-succinyl-cyclohex-3-ene-1-carboxylate + CO2 [RHEA:25593]
Step 6 of 7: 1,4-dihydroxy-2-naphthoyl-CoA synthase (EC 4.1.3.36). Genes: menB (DFQ02_102206, A0A3D9HJ15)
  2-succinylbenzoyl-CoA + H(+) = 1,4-dihydroxy-2-naphthoyl-CoA + H2O [RHEA:26562]
